Pathway: Mismatch repair - Azospirillum oryzae
KEGG pathway aoz03430
Organism: Azospirillum oryzae (Prokaryotes > Bacteria > Alphaproteobacteria > Azospirillum)
Genes are placed on KEGG's reference pathway by orthology. The organism may not use every step.
Only part of this genome's gene assignments is listed here.
Class: Genetic Information Processing > Replication and repair

Genes
ligA (HUE56_14190): NAD-dependent DNA ligase LigA [K01972; EC 6.5.1.2]
dnaE (HUE56_06960): DNA polymerase III subunit alpha [K02337; EC 2.7.7.7]
HUE56_09680: DNA polymerase III subunit beta [K02338; EC 2.7.7.7]
HUE56_14670: DNA polymerase III subunit chi [K02339; EC 2.7.7.7]
HUE56_09135: DNA polymerase III subunit delta [K02340; EC 2.7.7.7]
HUE56_15425: DNA polymerase III subunit delta' [K02341; EC 2.7.7.7]
HUE56_06755: DNA-directed DNA polymerase [K02342; EC 2.7.7.7]
dnaQ (HUE56_10385): DNA polymerase III subunit epsilon [K02342; EC 2.7.7.7]
HUE56_11035: DNA polymerase III [K02342; EC 2.7.7.7]
HUE56_12465: 3'-5' exonuclease [K02342; EC 2.7.7.7]
HUE56_13330: exonuclease [K02342; EC 2.7.7.7]
HUE56_24110: DNA polymerase III subunit epsilon [K02342; EC 2.7.7.7]
HUE56_26400: DNA polymerase III subunit epsilon [K02342; EC 2.7.7.7]
HUE56_12015: DNA polymerase III subunit gamma/tau [K02343; EC 2.7.7.7]
HUE56_17115: single-stranded DNA-binding protein [K03111]
HUE56_29585: single-stranded DNA-binding protein [K03111]
mutS (HUE56_18645): DNA mismatch repair protein MutS [K03555]
mutL (HUE56_14535): DNA mismatch repair endonuclease MutL [K03572]
HUE56_14465: exodeoxyribonuclease VII large subunit [K03601; EC 3.1.11.6]
HUE56_02125: exodeoxyribonuclease VII small subunit [K03602; EC 3.1.11.6]
HUE56_14580: UvrD-helicase domain-containing protein [K03657; EC 5.6.2.4]
HUE56_26435: ATP-dependent helicase [K03657; EC 5.6.2.4]
HUE56_28050: ATP-dependent helicase [K03657; EC 5.6.2.4]
recJ (HUE56_19475): single-stranded-DNA-specific exonuclease RecJ [K07462; EC 3.1.-.-]
